Organism: Eragrostis curvula
Source: MapMan bin assignment (PLAZA 5.0)

Genes assigned to this bin (11):
EJB05_05395, EJB05_07697, EJB05_07702, EJB05_07935, EJB05_17183, EJB05_39945, EJB05_44492, EJB05_45011, EJB05_46337, EJB05_49325, EJB05_57225

MapMan bin: Solute transport > carrier-mediated transport > APC superfamily > SulP family > sulfate transporter (SULTR)
Identifier: 24.2.3.1.1
Parent bin: Solute transport > carrier-mediated transport > APC superfamily > SulP family
